HOXA7: predicted functional interactions
Reactome functional interaction network. Organism: Homo sapiens.

- HOXA7 has a predicted functional interaction (classifier score) with HOXA10 (0.88), HOXA5 (0.95), HOXA6 (0.93), HOXB4 (0.96), HOXB5 (0.96), HOXB6 (0.93), HOXB7 (0.91), HOXC4 (0.91), HOXC5 (0.91), HOXC6 (0.91), HOXD4 (0.91).